1,4-dihydroxy-2-naphthoate biosynthesis in Brenneria roseae subsp. americana

Class: Quinol/quinone metabolism. Proteins placed by automatic annotation (unreviewed entries).

Sub-pathway: 1,4-dihydroxy-2-naphthoate from chorismate
Step 1 of 7: isochorismate synthase (EC 5.4.4.2). Genes: menF (B4923_03400, A0A2U1U0A5)
  chorismate = isochorismate [RHEA:18985]
Step 2 of 7: 2-succinyl-5-enolpyruvyl-6-hydroxy-3-cyclohexene-1-carboxylic-acid synthase (EC 2.2.1.9). Genes: menD (B4923_03405, A0A2U1U0B4)
  isochorismate + 2-oxoglutarate + H(+) = 5-enolpyruvoyl-6-hydroxy-2-succinyl-cyclohex-3-ene-1-carboxylate + CO2 [RHEA:25593]
Step 3 of 7: 2-succinyl-6-hydroxy-2,4-cyclohexadiene-1-carboxylate synthase (EC 4.2.99.20). Genes: menH (B4923_03410, A0A2U1U0D0)
  5-enolpyruvoyl-6-hydroxy-2-succinyl-cyclohex-3-ene-1-carboxylate = (1R,6R)-6-hydroxy-2-succinyl-cyclohexa-2,4-diene-1-carboxylate + pyruvate [RHEA:25597]
Step 4 of 7: o-succinylbenzoate synthase (EC 4.2.1.113). Genes: menC (B4923_03420, A0A2U1U0G9)
  (1R,6R)-6-hydroxy-2-succinyl-cyclohexa-2,4-diene-1-carboxylate = 2-succinylbenzoate + H2O [RHEA:10196]
Step 6 of 7: 1,4-dihydroxy-2-naphthoyl-CoA synthase (EC 4.1.3.36). Genes: menB (B4923_03415, A0A2U1U0B9)
  2-succinylbenzoyl-CoA + H(+) = 1,4-dihydroxy-2-naphthoyl-CoA + H2O [RHEA:26562]
Step 7 of 7: 1,4-dihydroxy-2-naphthoyl-CoA hydrolase (EC 3.1.2.28). Genes: menI (B4923_04335, A0A2U1TXK4)
  1,4-dihydroxy-2-naphthoyl-CoA + H2O = 1,4-dihydroxy-2-naphthoate + CoA + H(+) [RHEA:26309]
